Beta-carotene biosynthesis in Mucor ambiguus

Class: Carotenoid biosynthesis. Proteins placed by automatic annotation (unreviewed entries).

Member: lycopene beta-cyclase (EC 5.5.1.19); 15-cis-phytoene synthase (EC 2.5.1.32). Genes: MAM1_0065c03952 (A0A0C9MMT4)
  gamma-carotene = all-trans-beta-carotene [RHEA:32239]
  all-trans-lycopene = gamma-carotene [RHEA:32219]
  2 (2E,6E,10E)-geranylgeranyl diphosphate = 15-cis-phytoene + 2 diphosphate [RHEA:34475]
